Organism: Brassica rapa
Source: PlantRegMap
Method: promoter motif matches that lie in conserved elements or pass the FunTFBS conservation filter

Targets with a functional binding site (FunTFBS) (302):
LOC103858120, LOC103869120, LOC103857441, LOC103853163, LOC103828361, LOC103851300, LOC103869112, LOC103854633, LOC103848014, LOC103845954, LOC103838923, LOC103870388, LOC103866643, LOC103860165, LOC103833745, LOC103861555, LOC103829440, LOC103832109, LOC103856048, LOC103835005, LOC103873002, LOC103841727, LOC103836284, LOC103835019, LOC103828226,
LOC103845477, LOC103847218, LOC103851221, LOC103847404, LOC103862613, LOC103855113, LOC103864305, LOC103859528, LOC103875290, LOC103839370, LOC103839750, LOC103835182, LOC103854958, LOC103843222, LOC103851189, LOC103863298, LOC103836138, LOC103854677, LOC103872105, LOC103853126, LOC103843249, LOC103835338, LOC103837511, LOC103838972, LOC103847377,
LOC103835057, LOC103866284, LOC103865728, LOC103845250, LOC103850495, LOC103855068, LOC103859216, LOC103853973, LOC103861314, LOC103854162, LOC103831544, LOC103851917, LOC103836625, LOC103873899, LOC103852584, LOC103835189, TRNAV-CAC, LOC103831919, LOC103842045, LOC103833185, LOC103865718, LOC103868329, LOC103874826, LOC103859701, LOC103851369,
LOC103861997, LOC103843628, LOC103850962, LOC103828360, LOC103844603, LOC103844316, LOC103835855, LOC103830708, LOC103835381, LOC103873743, LOC103859167, LOC103852210, LOC103858112, LOC103837018, LOC103828374, LOC103847173, LOC103831878, LOC103855090, LOC103839067, LOC103847701, LOC103828408, LOC103868669, LOC103859613, LOC103859969, LOC103838866,
LOC103845047, LOC103842526, LOC103829500, LOC103836495, LOC103832079, LOC103872574, LOC103856794, LOC103870094, LOC103854648, LOC103862831, LOC103844435, LOC103870002, LOC103834454, LOC103838090, LOC103833187, LOC103856649, LOC103855915, LOC103854078, LOC103842144, LOC103855878, LOC103839590, LOC103875327, LOC103837277, LOC103871950, LOC103841928,
LOC103852677, LOC103852005, LOC103867726, LOC103856040, LOC103836906, LOC103852903, LOC103862364, LOC103858704, LOC103842223, LOC103872694, LOC103867904, LOC103838501, LOC103857607, LOC103831830, LOC103828706, LOC103849726, LOC103840660, LOC103836507, LOC103873122, LOC103839886, LOC103870332, LOC103843775, LOC103845252, LOC103844655, LOC103862299,
LOC103860950, LOC103866930, TRNAV-AAC, LOC103856293, LOC103840492, LOC103865166, LOC103839915, LOC103844196, LOC103834035, LOC103839071, LOC103838230, LOC103853579, LOC103859686, LOC103835598, LOC103836648, LOC103830184, LOC103840397, LOC103851594, LOC103830684, LOC103844823, LOC103831731, LOC103837186, LOC103845253, LOC103833072, LOC103846663,
LOC103847349, LOC103834166, LOC103859106, LOC103830632, TRNAG-GCC, LOC103866968, LOC103851628, LOC103860142, LOC103844940, LOC103834223, LOC103868988, LOC103869386, LOC103863972, LOC103871288, LOC103869042, LOC103829408, LOC103834981, LOC103845656, LOC103834407, LOC103852551, LOC103852217, LOC103854393, LOC103862240, TRNAS-UGA, LOC103857002,
LOC103851798, LOC103840428, LOC103872454, LOC103835148, LOC103842166, LOC103852805, LOC103834325, LOC103872565, LOC103847409, LOC103873106, LOC103865681, LOC103859143, LOC103846287, LOC103866388, LOC103861112, LOC103866700, LOC103834523, LOC103873821, LOC103853559, LOC103850153, LOC103857365, LOC103839430, LOC103864740, TRNAS-GCU, LOC103854407,
LOC103858164, LOC103866603, LOC103849855, LOC103860899, LOC103847420, LOC103861309, LOC103866393, LOC103827612, LOC103832678, LOC103827543, LOC103870526, LOC103828253, LOC103866779, LOC103841123, LOC103860672, LOC103839746, LOC103831354, LOC103846785, LOC103868471, LOC103869085, LOC103874382, LOC103872131, LOC103846502, LOC103850711, LOC103835105,
LOC103850853, TRNAG-CCC, LOC103859983, LOC103870491, LOC103830465, LOC103829086, LOC103829055, LOC103830671, LOC103835235, LOC103867506, LOC103855224, LOC103841652, LOC103866931, LOC103834752, LOC103853516, TRNAP-AGG, LOC103836493, LOC103828558, LOC103869376, LOC103868365, LOC103868961, LOC103832767, LOC103864141, LOC103847895, LOC103843248,
LOC103854472, LOC103856143, LOC103852816, LOC103835831, LOC103843181, LOC103847229, LOC103840208, LOC103853578, LOC103844868, LOC103868805, LOC103857314, LOC103864073, LOC103850953, LOC103837509, LOC103866834, LOC103861246, LOC103863943, LOC103871519, LOC103870389, LOC103874363, LOC103839973, LOC103855704, TRNAR-ACG, LOC103834529, LOC103850101,
LOC103856497, LOC103872745

Targets with a motif in a conserved element (1314):
LOC103855364, LOC103836718, LOC103874688, LOC103869701, LOC103829196, LOC103832873, LOC103839010, LOC103871554, LOC103865088, LOC103862318, LOC103855829, TRNAW-CCA, LOC103874540, LOC103858712, LOC103851064, LOC103849303, LOC103829057, LOC103862742, LOC103841323, LOC103869567, LOC103837503, LOC103847182, LOC103860871, LOC103856773, LOC103844079,
LOC103846624, LOC103847280, LOC103869412, LOC103868072, LOC103855996, LOC103832088, LOC103829530, LOC103848811, LOC103847393, LOC103850620, LOC103847286, LOC103873859, LOC103850158, LOC103849903, LOC103843155, LOC103846647, LOC103837569, LOC103861695, LOC103871655, LOC103873367, LOC103830330, LOC103872529, LOC103847328, LOC103833534, LOC103872779,
LOC103852298, LOC103871623, LOC103872379, LOC103869578, LOC103864713, LOC103835930, TRNAI-AAU, LOC103861535, LOC103849788, LOC103845241, LOC103857527, LOC103874930, LOC103845218, LOC103859808, LOC103852029, LOC103830805, LOC103848411, LOC103860127, LOC103867395, LOC103873237, LOC103861248, LOC103865867, LOC103829841, LOC103830328, LOC103840718,
LOC103865241, LOC103858563, LOC103875460, LOC103837654, LOC103829527, LOC103855280, LOC103874604, LOC103834151, LOC103828105, LOC103870197, LOC103845623, LOC103859905, LOC103834703, LOC103871882, LOC103870778, LOC103859882, LOC103857136, LOC103866429, LOC103853166, LOC103850335, LOC103857480, LOC103873014, LOC103841589, LOC103845749, LOC103856706,
LOC103867073, LOC103874455, LOC103859623, LOC103855549, LOC103847073, LOC103856643, LOC103841133, LOC103844420, LOC103841311, LOC103846289, LOC103833543, LOC103855036, LOC103828188, LOC103850065, LOC103857402, LOC103870929, LOC103851814, LOC103859458, LOC103843738, LOC103858687, LOC103860706, LOC103867635, LOC103846797, LOC103831688, TRNAK-UUU,
LOC103842211, LOC103859411, LOC103847272, LOC103834475, LOC103865678, LOC103874147, LOC103859410, LOC103858913, LOC103848231, LOC103863898, LOC103833171, LOC103829085, LOC103837405, LOC103853254, LOC103855091, LOC103871618, LOC103851863, TRNAG-UCC, LOC103862931, LOC103842270, LOC103846568, LOC103827903, LOC103840764, LOC103870533, LOC103840029,
LOC103831024, LOC103872752, LOC103842906, LOC103832773, LOC103871466, LOC103863463, LOC103856045, LOC103836907, LOC103866724, LOC103872306, LOC103870981, LOC103834517, LOC103841060, LOC103828187, LOC103844070, LOC103836469, LOC103857026, LOC103870296, LOC103856268, LOC103827598, LOC103853013, LOC103866706, LOC103838220, LOC103844033, LOC103872473,
LOC103845646, LOC103837667, LOC103875300, LOC103845589, LOC103871434, LOC103858562, LOC103864030, LOC103875304, LOC103830986, LOC103853955, LOC103831978, LOC103845817, LOC103874525, TRNAC-GCA, LOC103866088, LOC103836512, LOC103853626, LOC103844465, LOC103866935, LOC103834111, LOC103855761, LOC103832839, LOC103830728, LOC103835767, LOC103866482,
LOC103872591, LOC103855153, LOC103869757, LOC103847368, LOC103861568, LOC103866948, LOC103828168, LOC103842355, LOC103871683, LOC103832069, LOC103835806, LOC103870544, LOC103828928, LOC103861057, LOC103851184, LOC103868319, LOC103866451, LOC103866568, LOC103835747, LOC103863630, LOC103864292, LOC103870135, LOC103842212, LOC103841175, LOC103837951,
LOC103871291, LOC103873006, LOC103854661, LOC103838611, LOC103845297, LOC103836669, LOC103837839, LOC103835526, LOC103830322, LOC103840796, LOC103847483, LOC103841326, LOC103850575, LOC103862345, LOC103856577, LOC103864666, LOC103839511, LOC103863900, LOC103833316, LOC103867114, LOC103834077, LOC103852019, LOC103872572, LOC103830281, LOC103862248,
LOC103855586, LOC103855955, LOC103855439, LOC103868021, LOC103873735, LOC103829116, LOC103853504, LOC103868409, LOC103843811, LOC103841739, LOC103849459, LOC103857686, LOC103864728, LOC103847288, LOC103873194, LOC103872275, LOC103841667, LOC103855950, LOC103864515, LOC103845461, LOC103851799, LOC103865254, LOC103828547, LOC103846623, LOC103862832,
LOC103873879, LOC103854431, LOC103860312, LOC103830092, LOC103857890, LOC103859044, LOC103839452, LOC103835839, LOC103873236, LOC103855455, LOC103831793, LOC103833190, LOC103853351, LOC103871983, LOC103847759, LOC103866019, LOC103872656, LOC103856801, LOC103875164, LOC103867475, LOC103829139, LOC103865440, LOC103854362, LOC103864105, LOC103857483,
LOC103873511, LOC103844401, LOC103834400, LOC103868303, LOC103834306, LOC103832891, LOC103869894, LOC103872683, LOC103841057, LOC103852543, LOC103848475, LOC103856662, LOC103861923, LOC103865806, LOC103841130, LOC103858946, LOC103859287, LOC103874902, LOC103873861, LOC103859006, LOC103838776, LOC103842898, LOC103854213, LOC103850179, LOC103836465,
LOC103844694, LOC103851651, LOC103859047, LOC103869089, LOC103844232, LOC103828287, LOC103849148, LOC103872590, LOC103868093, LOC103853883, LOC103870870, LOC103847419, LOC103869336, LOC103866266, LOC103874909, LOC103853464, LOC103850240, LOC103836259, LOC103872429, LOC103830704, LOC103871792, LOC103829003, LOC103828769, LOC103829989, LOC103846592,
TRNAR-CCG, LOC103840994, LOC103833420, LOC103869422, LOC103830654, LOC103853097, LOC103845618, LOC103861618, LOC103837409, LOC103869882, LOC103860845, LOC103858004, LOC103831639, LOC103843958, LOC103829597, LOC103847139, LOC103863744, LOC103842271, LOC103859356, LOC103834076, LOC103850679, LOC103874134, LOC103867358, LOC103866857, LOC103841125,
LOC103840858, LOC103844674, LOC103830295, LOC103852665, LOC103843266, LOC103856705, LOC103842992, LOC103866208, LOC103865249, LOC103865591, LOC103875414, LOC103842498, LOC103874556, LOC103865885, LOC103830247, LOC103832949, LOC103858502, LOC103829473, LOC103841591, LOC103845248, LOC103851319, LOC103853336, LOC103871228, LOC103840509, LOC103859460,
LOC103853859, LOC103851133, LOC103847555, LOC103845661, LOC103849131, LOC103869749, LOC103847649, LOC103830445, LOC103859846, LOC103831868, LOC103867948, LOC103866082, LOC103855995, LOC103835788, LOC103867469, LOC103867551, LOC103873049, LOC103864952, LOC103835885, LOC103866106, LOC103841222, LOC103850471, LOC103846757, LOC103836956, LOC103865689,
LOC103843638, LOC103850572, LOC103860553, LOC103851551, LOC103867418, LOC103831979, LOC103848558, LOC103862030, LOC103844177, LOC103867877, LOC103847976, LOC103853688, LOC103831648, LOC103874967, LOC103844331, LOC103850036, LOC103853012, LOC103863997, LOC103850587, LOC103838515, LOC103854166, LOC103873671, LOC103847936, LOC103834926, LOC103864167,
LOC103871904, LOC103871131, LOC103856218, LOC103867524, LOC103859040, LOC103841897, LOC103875084, LOC103868941, LOC103860826, LOC103850680, LOC103851859, TRNAT-UGU, LOC103859247, LOC103848830, LOC103850194, LOC103869752, LOC103827829, LOC103871778, LOC103866353, LOC103855152, LOC103864110, LOC103848891, LOC103867571, LOC103857201, LOC103835256,
LOC103828633, LOC103842473, LOC103874813, LOC103836385, LOC103833298, LOC103868849, LOC103871282, LOC103829941, LOC103859388, LOC103869836, LOC103845551, LOC103867951, LOC103870453, LOC103831330, LOC103843228, LOC103864263, LOC103871649, LOC103875244, LOC103843519, LOC103831192, LOC103870553, LOC103827616, LOC103872852, LOC103872048, LOC103845814,
LOC103870927, LOC103842317, LOC103840782, LOC103868194, LOC103842541, LOC103837231, LOC103865725, LOC103843692, LOC103865683, LOC103836198, LOC103861804, LOC103874185, LOC103828120, LOC103858501, LOC103835398, LOC103835208, LOC103869157, LOC103864295, LOC103855138, LOC103850233, LOC103836230, LOC103872911, LOC103861694, LOC103869633, LOC103862904,
LOC103832884, LOC103874579, LOC103869758, LOC103833946, LOC103870784, LOC103854161, LOC103873764, LOC103845818, LOC103873196, LOC103838225, LOC103867519, TRNAK-CUU, LOC103845519, LOC103851526, LOC103860746, LOC103866390, LOC103841818, LOC103871585, LOC103842499, LOC103836596, LOC103874335, LOC103872970, LOC103854432, LOC103834064, LOC103857361,
LOC103840192, LOC103830115, LOC103836953, LOC103857484, LOC103874210, LOC103866432, LOC103843861, LOC103867064, LOC103861799, LOC103828670, LOC103858823, LOC103835902, LOC103841437, LOC103865636, LOC103861894, LOC103860157, LOC103853592, LOC103837556, LOC103851724, LOC103842253, LOC103828109, LOC103834815, LOC103827626, LOC103865121, LOC103858739,
LOC103864688, LOC103858881, LOC103846386, LOC103839780, LOC103851722, TRNAA-UGC, LOC103870211, LOC103872404, LOC103866366, LOC103839801, LOC103855637, LOC103828319, LOC103838144, LOC103863115, LOC103858466, LOC103870585, LOC103869692, LOC103849290, LOC103838165, LOC103836558, LOC103855837, LOC103869631, LOC103873348, LOC103870654, LOC103842689,
LOC103859135, LOC103834907, LOC103851819, LOC103839859, LOC103834934, LOC103872342, LOC103836504, LOC103844235, LOC103840266, LOC103872875, LOC103850699, LOC103861499, LOC103858335, LOC103847564, LOC103828568, LOC103843518, LOC103861296, LOC103831890, LOC103842635, LOC103856561, LOC103864742, LOC103873845, LOC103861441, LOC103867456, LOC103844695,
LOC103837974, LOC103868363, LOC103856530, LOC103863604, LOC103840678, LOC103870405, LOC103833047, LOC103856824, LOC103836608, LOC103838433, LOC103854264, LOC103870733, LOC103843915, LOC103854324, LOC103837238, LOC103872734, LOC103871093, LOC103830398, LOC103836559, LOC103866420, LOC103867694, LOC103868135, LOC103864013, LOC103869741, LOC103850747,
LOC103855425, LOC103873310, LOC103833968, LOC103844234, LOC103835826, LOC103874464, LOC103850318, LOC103841059, LOC103870043, LOC103856871, LOC103852321, LOC103850695, LOC103840171, LOC103852884, LOC103856377, LOC103854430, LOC103834112, LOC103840033, LOC103838394, LOC103868202, LOC103859596, LOC103849775, LOC103870995, LOC103866623, LOC103859893,
LOC103865823, LOC103852837, LOC103870137, LOC103853809, LOC103850865, LOC103866111, LOC103835476, LOC103843674, LOC103839604, LOC103870493, LOC103853873, LOC103849864, LOC103851496, LOC103839021, LOC103858840, LOC103829277, LOC103832772, LOC103869332, LOC103875259, LOC103847264, LOC103862510, LOC103857646, LOC103836565, LOC103828191, LOC103859125,
LOC103836670, LOC103868025, LOC103863062, LOC103845302, LOC103870543, LOC103828148, LOC103865496, LOC103830963, LOC103830890, LOC103870210, LOC103848915, LOC103831575, LOC103875303, LOC103864265, LOC103839979, LOC103874059, LOC103841960, LOC103844930, LOC103866104, LOC103841319, LOC103847544, LOC103831211, LOC103841396, LOC103854317, LOC103864830,
LOC103861075, LOC103853641, LOC103867277, LOC103829823, LOC103844209, LOC103859869, LOC103852060, LOC103839959, LOC103856147, LOC103843500, LOC103836467, LOC103840431, LOC103868027, LOC103857198, LOC103835953, LOC103845247, LOC103870604, LOC103849177, LOC103874482, LOC103841921, LOC103867016, LOC103834986, LOC103872580, LOC103836703, LOC103847121,
TRNAS-CGA, LOC103871922, LOC103835525, LOC103859290, LOC103855622, LOC103859109, LOC103842799, LOC103835418, LOC103843405, LOC103842899, LOC103847074, LOC103828365, LOC103845980, LOC103841599, LOC103864168, LOC103858446, LOC103831356, LOC103851782, LOC103854519, LOC103855983, LOC103861261, LOC103864717, LOC103835029, LOC103860764, LOC103869955,
LOC103865802, LOC103869080, LOC103845010, LOC103836514, LOC103855456, LOC103835101, LOC103832947, LOC103840067, LOC103862102, LOC103841294, LOC103836145, LOC103853284, LOC103831920, LOC103870511, LOC103862995, LOC103861436, LOC103835828, LOC103849808, LOC103837129, LOC103869601, LOC103842221, LOC103856965, LOC103867518, LOC103860025, LOC103874142,
LOC103868491, LOC103850138, LOC103872403, LOC103837370, LOC103858889, LOC103851051, LOC103853557, LOC103837473, LOC103855215, LOC103828782, LOC103852826, LOC103866049, LOC103873407, LOC103845587, LOC103837331, LOC103866550, LOC103846285, LOC103829768, LOC103838908, LOC103851774, LOC103870297, LOC103845221, LOC103855643, LOC103861831, LOC103837881,
LOC103840895, LOC103858052, LOC103870586, LOC103861118, TRNAF-GAA, LOC103861569, LOC103829314, LOC103837168, LOC103864153, LOC103828815, LOC103836429, LOC103829942, LOC103835409, LOC103855020, LOC103846556, LOC103843752, LOC103841673, LOC103856046, LOC103835287, LOC103850074, LOC103829164, LOC103851941, LOC103867398, LOC103870986, LOC103859182,
LOC103844276, LOC103845970, LOC103827627, LOC103858926, LOC103840487, LOC103843343, LOC103836910, LOC103843341, LOC103837876, LOC103864088, LOC103875109, LOC103851028, LOC103837369, LOC103873979, LOC103857605, LOC103846520, LOC103834156, LOC103869974, LOC103866490, LOC103860274, LOC103835184, LOC103860007, LOC103861815, LOC103839605, LOC103864256,
LOC103838502, LOC103863789, LOC103828285, LOC103851550, LOC103837217, LOC103855911, LOC103837581, LOC103872434, LOC103867470, LOC103838606, LOC103866052, LOC103836990, LOC103870600, LOC103846680, LOC103838674, LOC103835673, LOC103841058, LOC103836952, LOC103855039, LOC103858565, LOC103871219, LOC103870104, LOC103857489, LOC103851803, LOC103835470,
LOC103835696, LOC103861173, LOC103866282, LOC103855458, LOC103837787, LOC103873261, LOC103827745, LOC103870527, LOC103850346, LOC103859008, LOC103872902, LOC103860443, LOC103856741, LOC103831443, LOC103859128, LOC103831923, LOC103847190, LOC103835435, LOC103847387, LOC103859495, LOC103837169, LOC103833739, LOC103845651, LOC103854406, LOC103828589,
LOC103835288, LOC103843342, LOC103851676, LOC103860037, LOC103847299, LOC103847585, LOC103861271, LOC103853071, LOC103837627, LOC103839501, LOC103859062, LOC103850078, LOC103847359, LOC103851182, LOC103845896, TRNAN-GUU, LOC103830370, LOC103846149, LOC103832554, LOC103828597, LOC103863033, LOC103843406, LOC103874763, LOC103862412, LOC103865481,
LOC103865036, LOC103856828, LOC103836556, LOC103841995, LOC103853651, LOC103861439, LOC103856292, LOC103839451, LOC103870980, LOC103837738, LOC103850252, LOC103846783, LOC103874665, LOC103830358, LOC103843815, LOC103841150, LOC103859394, LOC103840645, LOC103859126, LOC103831212, LOC103837672, LOC103840391, LOC103869579, LOC103831796, LOC103865964,
LOC103874628, LOC103855991, LOC103846906, LOC103850180, LOC103845316, LOC103836605, LOC103870520, LOC103868951, LOC103871234, LOC103837571, LOC103843489, LOC103842981, LOC103841554, LOC103875124, LOC103872910, TRNAE-UUC, LOC103854549, LOC103850981, LOC103860891, LOC103859651, LOC103837606, LOC103855619, LOC103863270, LOC103870468, LOC103834263,
LOC103840845, LOC103872876, LOC103857325, TRNAR-UCG, LOC103839478, LOC103827790, LOC103859404, LOC103873205, LOC103843424, LOC103857702, LOC103866975, LOC103829558, LOC103872264, LOC103839676, LOC103853598, LOC103846938, LOC103859656, LOC103845847, LOC103847010, LOC103852854, LOC103843943, LOC103874350, LOC103861350, LOC103837682, LOC103836551,
LOC103870833, LOC103834858, LOC103861625, LOC103867968, TRNAY-GUA, LOC103831004, LOC103842861, LOC103872494, LOC103837442, LOC103841159, LOC103863982, LOC103861893, LOC103830364, LOC103832970, LOC103845296, LOC103863866, LOC103874687, LOC103872740, LOC103851228, LOC103829070, LOC103844699, LOC103841916, LOC103831053, LOC103833848, LOC103856208,
LOC103851385, LOC103862355, LOC103847434, LOC103867589, LOC103846385, LOC103866950, LOC103837669, LOC103859787, LOC103829359, LOC103869975, LOC103862472, LOC103868920, LOC103847063, LOC103828836, LOC103859582, LOC103851432, LOC103829715, LOC103838334, LOC103835923, LOC103849909, LOC103865253, LOC103862302, LOC103845712, LOC103873976, LOC103830622,
LOC103870837, LOC103840913, LOC103873761, LOC103829420, LOC103843868, LOC103867828, LOC103827666, LOC103859092, LOC103872323, LOC103841129, LOC103840725, LOC103850552, LOC103834290, LOC103867854, LOC103863315, LOC103830203, LOC103870873, LOC103869238, LOC103853796, LOC103845612, LOC103862631, LOC103862481, LOC103874721, LOC103874631, LOC103847069,
LOC103865968, LOC103858108, LOC103847374, LOC103841081, LOC103861071, LOC103865611, LOC103835633, LOC103866333, LOC103849117, LOC103859190, LOC103866636, LOC103836719, TRNAA-CGC, LOC103855618, LOC103852084, LOC103859288, LOC103846601, LOC103833834, LOC103848914, LOC103858107, LOC103830395, LOC103859335, LOC103854937, LOC103868789, LOC103864020,
LOC103855617, LOC103862129, LOC103870820, LOC103836455, LOC103856536, LOC103870457, LOC103848174, LOC103836765, LOC103871200, LOC103829958, LOC103854159, LOC103871659, LOC103871576, LOC103870742, LOC103858892, LOC103861665, LOC103870308, LOC103831331, LOC103843783, TRNAH-GUG, LOC103853742, LOC103845304, LOC103874641, LOC103843854, LOC103848328,
LOC103861247, LOC103868205, LOC103847290, LOC103836333, LOC103837345, LOC103854273, LOC103864075, LOC103871350, LOC103860415, LOC103867032, LOC103867925, LOC103857409, LOC103851047, LOC103871529, LOC103827615, LOC103843649, LOC103834253, LOC103849071, LOC103854940, LOC103855994, LOC103845059, LOC103846342, LOC103872516, LOC103859039, LOC103857200,
LOC103849736, LOC103870376, LOC103850045, LOC103864154, LOC103827746, LOC103842904, LOC103867286, LOC103869138, LOC103838385, LOC103856544, LOC103872305, LOC103841597, LOC103865654, LOC103845095, LOC103832700, LOC103834776, LOC103834543, LOC103850831, LOC103851121, LOC103845084, LOC103827654, LOC103829409, LOC103874630, LOC103846620, LOC103843124,
LOC103845812, LOC103870138, LOC103832455, LOC103863405, LOC103845285, LOC103857846, LOC103832266, LOC103836416, LOC103870518, LOC103860969, LOC103866712, LOC103844558, LOC103868918, LOC103851721, LOC103832713, LOC103853111, LOC103851531, LOC103833903, LOC103843574, LOC103860313, LOC103844178, LOC103865027, LOC103868225, LOC103850079, LOC103860202,
LOC103845941, LOC103864291, LOC103843464, LOC103848454, LOC103861339, LOC103839051, LOC103841784, LOC103850836, LOC103852010, LOC103851524, LOC103853297, LOC103844573, LOC103869875, LOC103865870, LOC103839252, LOC103848816, LOC103852766, LOC103836991, LOC103831346, LOC103844789, LOC103874769, LOC103865457, LOC103858681, LOC103845888, LOC103857933,
LOC103870569, TRNAV-GAC, LOC103844997, LOC103840461, LOC103831546, LOC103867152, TRNAL-AAG, LOC103843008, LOC103865677, LOC103867441, LOC103871306, LOC103829386, LOC103852302, LOC103871697, LOC103862447, LOC103840747, LOC103845185, LOC103834935, LOC103857103, LOC103863472, LOC103872715, LOC103869838, LOC103834962, LOC103857802, LOC103850143,
LOC103854779, LOC103867283, LOC103832049, LOC103843723, LOC103831089, LOC103844233, LOC103861026, LOC103870666, LOC103835190, LOC103830778, LOC103860926, LOC103836688, LOC103845581, LOC103829063, LOC103837832, LOC103828577, LOC103838562, LOC103869796, LOC103859085, LOC103838786, LOC103847598, LOC103829156, LOC103853057, TRNAT-AGU, LOC103860786,
LOC103840836, LOC103833979, LOC103832204, LOC103871453, LOC103844400, LOC103836607, LOC103850804, LOC103846522, LOC103857301, LOC103844969, LOC103872880, LOC103860734, LOC103862405, LOC103861904

Regulon: LOC103860012 targets
Product: GATA transcription factor 1
